One subsystem of EMBL GEMs Fulvivirga imtechensis AK7, a genome-scale metabolic model of Fulvivirga imtechensis AK7: 53 reactions and 33 genes.
The model file names no subsystems; reactions are grouped by the subsystem or pathway that their identifiers have in BiGG, VMH, KEGG or MetaCyc, so a group may be only a fragment of its pathway.

reaction | equation | compartment | EC | gene rule | PMID
Acyl-CoA dehydrogenase (butanoyl-CoA) | Butanoyl-CoA + FAD <=> Crotonoyl-CoA + FADH2 | cytosol | 1.3.99.3 | WP_009580001.1 or WP_009581642.1 | -
3-hydroxyacyl-CoA dehydratase (3-hydroxybutanoyl-CoA) | (S)-3-Hydroxybutanoyl-CoA <=> Crotonoyl-CoA + H2O | cytosol | 4.2.1.55 | WP_009579375.1 or WP_009581135.1 or WP_009581912.1 | -
Acyl-CoA dehydrogenase (hexanoyl-CoA) | FAD + Hexanoyl-CoA (n-C6:0CoA) <=> FADH2 + Trans-Hex-2-enoyl-CoA | cytosol | 1.3.99.3 | WP_009580001.1 or WP_009581642.1 | -
3-hydroxyacyl-CoA dehydratase (3-hydroxyhexanoyl-CoA) | (S)-3-Hydroxyhexanoyl-CoA <=> H2O + Trans-Hex-2-enoyl-CoA | cytosol | 4.2.1.74 | WP_009579375.1 or WP_009581135.1 or WP_009581912.1 | -
Acyl-CoA dehydrogenase (octanoyl-CoA) | FAD + Octanoyl-CoA (n-C8:0CoA) <=> FADH2 + Trans-Oct-2-enoyl-CoA | cytosol | 1.3.99.3 | WP_009580001.1 or WP_009581642.1 | -
3-hydroxyacyl-CoA dehydratase (3-hydroxyoctanoyl-CoA) | (S)-3-Hydroxyoctanoyl-CoA <=> H2O + Trans-Oct-2-enoyl-CoA | cytosol | 4.2.1.74 | WP_009579375.1 or WP_009581135.1 or WP_009581912.1 | -
Acyl-CoA dehydrogenase (dodecanoyl-CoA) | Dodecanoyl-CoA (n-C12:0CoA) + FAD => Trans-Dodec-2-enoyl-CoA + FADH2 | cytosol | 1.3.99.3 | WP_009580001.1 or WP_009581642.1 | -
3-hydroxyacyl-CoA dehydratase (3-hydroxydodecanoyl-CoA) | (S)-3-Hydroxydodecanoyl-CoA <=> Trans-Dodec-2-enoyl-CoA + H2O | cytosol | 4.2.1.74 | WP_009579375.1 or WP_009581135.1 or WP_009581912.1 | -
Acyl-CoA dehydrogenase (tetradecanoyl-CoA) | FAD + Tetradecanoyl-CoA (n-C14:0CoA) <=> FADH2 + Trans-Tetradec-2-enoyl-CoA | cytosol | 1.3.99.3 | WP_009580001.1 or WP_009581642.1 | -
3-cis-2-trans-enoyl-CoA isomerase | Tetradecenoyl-CoA (n-C14:1CoA) <=> Trans-Tetradec-2-enoyl-CoA | cytosol | 5.3.3.8 | WP_009579375.1 or WP_009581881.1 or WP_009581912.1 | -
3-hydroxyacyl-CoA dehydratase (3-hydroxytetradecanoyl-CoA) | (S)-3-Hydroxytetradecanoyl-CoA <=> H2O + Trans-Tetradec-2-enoyl-CoA | cytosol | 4.2.1.74 | WP_009579375.1 or WP_009581135.1 or WP_009581912.1 | -
Acyl-CoA dehydrogenase (octadecanoyl-CoA) | FAD + Stearoyl-CoA (n-C18:0CoA) <=> FADH2 + Trans-Octadec-2-enoyl-CoA | cytosol | - | WP_009580001.1 or WP_009581642.1 | -
3-cis-2-trans-enoyl-CoA isomerase | Octadecenoyl-CoA (n-C18:1CoA) <=> Trans-Octadec-2-enoyl-CoA | cytosol | 5.3.3.8 | WP_009579375.1 or WP_009581881.1 or WP_009581912.1 | -
3-hydroxyacyl-CoA dehydratase (3-hydroxyoctadecanoyl-CoA) | (S)-3-Hydroxyoctadecanoyl-CoA <=> H2O + Trans-Octadec-2-enoyl-CoA | cytosol | 4.2.1.134 | WP_009579375.1 or WP_009581912.1 | -
3-cis-2-trans-enoyl-CoA isomerase | Hexadecenoyl-CoA (n-C16:1CoA) <=> Trans-Hexadec-2-enoyl-CoA | cytosol | 5.3.3.8 | WP_009579375.1 or WP_009581881.1 or WP_009581912.1 | -
Acyl-CoA dehydrogenase (hexadecanoyl-CoA) | FAD + Palmitoyl-CoA (n-C16:0CoA) <=> FADH2 + Trans-Hexadec-2-enoyl-CoA | cytosol | 1.3.99.3 | WP_009580001.1 or WP_009581642.1 | -
3-hydroxyacyl-CoA dehydratase (3-hydroxyhexadecanoyl-CoA) | (S)-3-Hydroxyhexadecanoyl-CoA <=> H2O + Trans-Hexadec-2-enoyl-CoA | cytosol | 4.2.1.74 | WP_009579375.1 or WP_009581135.1 or WP_009581912.1 | -
Acetyl-CoA C-acetyltransferase | 2 Acetyl-CoA <=> Acetoacetyl-CoA + CoA | cytosol | 2.3.1.9 | WP_009578096.1 or WP_009578768.1 or WP_009580853.1 or WP_009581839.1 or WP_009583742.1 | -
3-hydroxyacyl-CoA dehydrogenase (acetoacetyl-CoA) | Acetoacetyl-CoA + H+ + NADH <=> (S)-3-Hydroxybutanoyl-CoA + NAD+ | cytosol | 1.1.1.35 | WP_009582883.1 | -
3-hydroxyacyl-CoA dehydrogenase (acetoacetyl-CoA) | (S)-3-Hydroxybutanoyl-CoA + NAD+ => Acetoacetyl-CoA + H+ + NADH | cytosol | 1.1.1.35 | WP_009581881.1 | -
3-ketoacyl-CoA thiolase | Acetoacetyl-CoA + CoA => 2 Acetyl-CoA | cytosol | 2.3.1.9 | WP_009578768.1 | -
Acetyl-CoA C-acyltransferase (butanoyl-CoA) (r) | Acetyl-CoA + Butanoyl-CoA <=> 3-Oxohexanoyl-CoA + CoA | cytosol | 2.3.1.9 | WP_009578768.1 or WP_009581839.1 | -
3-hydroxyacyl-CoA dehydrogenase (3-oxohexanoyl-CoA) | 3-Oxohexanoyl-CoA + H+ + NADH <=> (S)-3-Hydroxyhexanoyl-CoA + NAD+ | cytosol | 1.1.1.35 | WP_009581840.1 or WP_009582883.1 | -
3-hydroxyacyl-CoA dehydrogenase (3-oxohexanoyl-CoA) | (S)-3-Hydroxyhexanoyl-CoA + NAD+ => 3-Oxohexanoyl-CoA + H+ + NADH | cytosol | 1.1.1.35 | WP_009581881.1 | -
Acetyl-CoA C-acyltransferase (hexanoyl-CoA) (r) | Acetyl-CoA + Hexanoyl-CoA (n-C6:0CoA) <=> 3-Oxooctanoyl-CoA + CoA | cytosol | 2.3.1.9 | WP_009578768.1 or WP_009581839.1 | -
3-hydroxyacyl-CoA dehydrogenase (3-oxooctanoyl-CoA) | 3-Oxooctanoyl-CoA + H+ + NADH <=> (S)-3-Hydroxyoctanoyl-CoA + NAD+ | cytosol | 1.1.1.35 | WP_009581840.1 or WP_009582883.1 | -
3-hydroxyacyl-CoA dehydrogenase (3-oxooctanoyl-CoA) | (S)-3-Hydroxyoctanoyl-CoA + NAD+ => 3-Oxooctanoyl-CoA + H+ + NADH | cytosol | 1.1.1.35 | WP_009581881.1 | -
Acetyl-CoA C-acyltransferase (octanoyl-CoA) (r) | Acetyl-CoA + Octanoyl-CoA (n-C8:0CoA) <=> 3-Oxodecanoyl-CoA + CoA | cytosol | 2.3.1.9 | WP_009578768.1 or WP_009581839.1 | -
3-hydroxyacyl-CoA dehydrogenase (3-oxodecanoyl-CoA) | 3-Oxodecanoyl-CoA + H+ + NADH <=> (S)-3-Hydroxydecanoyl-CoA + NAD+ | cytosol | 1.1.1.35 | WP_009581840.1 or WP_009582883.1 | -
3-hydroxyacyl-CoA dehydratase (3-hydroxydecanoyl-CoA) | (S)-3-Hydroxydecanoyl-CoA <=> Trans-Dec-2-enoyl-CoA + H2O | cytosol | 4.2.1.74 | WP_009579375.1 or WP_009581135.1 or WP_009581912.1 | -
Acyl-CoA dehydrogenase (decanoyl-CoA) | Decanoyl-CoA (n-C10:0CoA) + FAD <=> Trans-Dec-2-enoyl-CoA + FADH2 | cytosol | 1.3.99.3 | WP_009580001.1 or WP_009581642.1 | -
3-hydroxyacyl-CoA dehydrogenase (3-oxodecanoyl-CoA) | (S)-3-Hydroxydecanoyl-CoA + NAD+ => 3-Oxodecanoyl-CoA + H+ + NADH | cytosol | 1.1.1.35 | WP_009581881.1 | -
Acetyl-CoA C-acyltransferase (dodecanoyl-CoA) (r) | Acetyl-CoA + Dodecanoyl-CoA (n-C12:0CoA) <=> 3-Oxotetradecanoyl-CoA + CoA | cytosol | 2.3.1.9 | WP_009578768.1 or WP_009581839.1 | -
3-hydroxyacyl-CoA dehydrogenase (3-oxotetradecanoyl-CoA) | 3-Oxotetradecanoyl-CoA + H+ + NADH <=> (S)-3-Hydroxytetradecanoyl-CoA + NAD+ | cytosol | 1.1.1.35 | WP_009581840.1 or WP_009582883.1 | -
3-hydroxyacyl-CoA dehydrogenase (3-oxotetradecanoyl-CoA) | (S)-3-Hydroxytetradecanoyl-CoA + NAD+ => 3-Oxotetradecanoyl-CoA + H+ + NADH | cytosol | 1.1.1.35 | WP_009581881.1 | -
Acetyl-CoA C-acyltransferase (tetradecanoyl-CoA) (r) | Acetyl-CoA + Tetradecanoyl-CoA (n-C14:0CoA) <=> 3-Oxohexadecanoyl-CoA + CoA | cytosol | 2.3.1.9 | WP_009578768.1 or WP_009581839.1 | -
3-hydroxyacyl-CoA dehydrogenase (3-oxohexadecanoyl-CoA) | 3-Oxohexadecanoyl-CoA + H+ + NADH <=> (S)-3-Hydroxyhexadecanoyl-CoA + NAD+ | cytosol | 1.1.1.35 | WP_009581840.1 or WP_009582883.1 | -
3-hydroxyacyl-CoA dehydrogenase (3-oxohexadecanoyl-CoA) | (S)-3-Hydroxyhexadecanoyl-CoA + NAD+ => 3-Oxohexadecanoyl-CoA + H+ + NADH | cytosol | 1.1.1.35 | WP_009581881.1 | -
Acetyl-CoA acyltransferase (hexadecanoyl-CoA), (r) | 3-Oxooctadecanoyl-CoA + CoA <=> Acetyl-CoA + Palmitoyl-CoA (n-C16:0CoA) | cytosol | - | WP_009578768.1 | -
Acetyl-CoA carboxylase | Acetyl-CoA + ATP + Bicarbonate => ADP + H+ + Malonyl-CoA + Phosphate | cytosol | 6.4.1.2 | WP_009577426.1 and WP_009578388.1 and WP_009583529.1 and WP_009583530.1 | -
Malonyl-CoA-ACP transacylase | Acyl carrier protein + Malonyl-CoA <=> CoA + Malonyl-[acyl-carrier protein] | cytosol | 2.3.1.86 | WP_009583690.1 or WP_040497616.1 or (WP_009578265.1 and WP_009583690.1) | -
Beta-ketoacyl-ACP synthase | Acetyl-ACP + H+ + Malonyl-[acyl-carrier protein] => Acyl carrier protein + Acetoacetyl-ACP + CO2 | cytosol | 2.3.1.86 | WP_009579055.1 or WP_009580242.1 or WP_009580251.1 or WP_009580254.1 or WP_009580898.1 or WP_009583532.1 or WP_040497612.1 or (WP_009579055.1 and WP_009580898.1) | -
Acetyl-CoA ACP transacylase | Acyl carrier protein + Acetyl-CoA <=> Acetyl-ACP + CoA | cytosol | 2.3.1.86 | WP_009579055.1 or WP_009580242.1 or WP_009580254.1 or WP_009580898.1 or WP_009582750.1 or WP_009583532.1 or WP_040497612.1 or (WP_009579054.1 and WP_009582750.1) | -
Beta-ketoacyl-ACP synthase (2) | Acetyl-CoA + H+ + Malonyl-[acyl-carrier protein] => Acetoacetyl-ACP + CO2 + CoA | cytosol | 2.3.1.180 | WP_009579055.1 or WP_009580254.1 or WP_009580898.1 or WP_009582750.1 or WP_009583532.1 or (WP_009579055.1 and WP_009580898.1) | -
3-hydroxy-myristoyl-ACP synthesis | Dodecanoyl-ACP (n-C12:0ACP) + 2 H+ + Malonyl-[acyl-carrier protein] + NADPH => (R)-3-Hydroxytetradecanoyl-[acyl-carrier protein] + Acyl carrier protein + CO2 + NADP+ | cytosol | - | (WP_009577542.1 and WP_009579055.1) or (WP_009577542.1 and WP_009580242.1) or (WP_009577542.1 and WP_009579055.1 and WP_009580898.1) or (WP_009578398.1 and WP_009579055.1 and WP_009580898.1) or (WP_009579055.1 and WP_009580413.1 and WP_009580898.1) | -
Malonyl-ACP decarboxylase | H+ + Malonyl-[acyl-carrier protein] => Acetyl-ACP + CO2 | cytosol | 4.1.1.87 | WP_009579055.1 or WP_009580242.1 or WP_009580254.1 or WP_009580898.1 or WP_009583532.1 | -
Acetyl-CoA C-acyltransferase (decanoyl-CoA) (r) | 3-Oxododecanoyl-CoA + CoA => Acetyl-CoA + Decanoyl-CoA (n-C10:0CoA) | cytosol | 2.3.1.9 | WP_009578768.1 or WP_009581839.1 | -
CDP-Diacylglycerol pyrophostatase (Ecoli) | H2O + 0.02 CDPdiacylglycerol (E coli) => CMP + 2 H+ + 0.02 Phosphatidate (E.coli) | cytosol | - | - | -
CDP-Diacylglycerol synthetase (Ecoli) | CTP + H+ + 0.02 Phosphatidate (E.coli) <=> Diphosphate + 0.02 CDPdiacylglycerol (E coli) | cytosol | - | WP_009580084.1 | -
3-hydroxyacyl-CoA dehydrogenase (3-oxododecanoyl-CoA) | 3-Oxododecanoyl-CoA + H+ + NADH <=> (S)-3-Hydroxydodecanoyl-CoA + NAD+ | cytosol | 1.1.1.35 | WP_009581840.1 or WP_009582883.1 | -
3-hydroxyacyl-CoA dehydrogenase (3-oxododecanoyl-CoA) | (S)-3-Hydroxydodecanoyl-CoA + NAD+ => 3-Oxododecanoyl-CoA + H+ + NADH | cytosol | 1.1.1.35 | WP_009581881.1 | -
3-hydroxyacyl-CoA dehydrogenase (3-oxooctadecanoyl-CoA), peroxisomal | 3-Oxooctadecanoyl-CoA + H+ + NADH <=> (S)-3-Hydroxyoctadecanoyl-CoA + NAD+ | cytosol | 1.1.1.35 | WP_009582883.1 | -
3-hydroxyacyl-CoA dehydrogenase (3-oxooctadecanoyl-CoA) | (S)-3-Hydroxyoctadecanoyl-CoA + NAD+ => 3-Oxooctadecanoyl-CoA + H+ + NADH | cytosol | 1.1.1.35 | WP_009581881.1 | -

Genes: WP_009578096.1, WP_009578768.1, WP_009580853.1, WP_009581839.1, WP_009583742.1, WP_009577426.1, WP_009578388.1, WP_009583529.1, WP_009583530.1, WP_009580001.1, WP_009581642.1, WP_009579055.1, WP_009580242.1, WP_009580254.1, WP_009580898.1, WP_009582750.1, WP_009583532.1, WP_040497612.1, WP_009579054.1, WP_009579375.1, WP_009581881.1, WP_009581912.1, WP_009580084.1, WP_009581135.1, WP_009582883.1, WP_009581840.1, WP_009580251.1, WP_009577542.1, WP_009578398.1, WP_009580413.1, WP_009583690.1, WP_040497616.1, WP_009578265.1

Subsystem: Membrane Lipid Metabolism